Cytoskeleton organisation > microfilament network > actin polymerisation > Arp2/3 actin polymerization initiation complex > component ArpC5
Solanum lycopersicum, MapMan bin assignment (MapMan store resource 539)

Identifier: 20.2.2.1.7
Parent bin: Cytoskeleton organisation > microfilament network > actin polymerisation > Arp2/3 actin polymerization initiation complex

Genes assigned to this bin (1):
- LOC101261066 (actin-related protein 2/3 complex subunit 5A)
